Biotin biosynthesis in Leptospira interrogans serovar Lai str. 56601

Class: Cofactor biosynthesis. Proteins placed by automatic annotation (unreviewed entries).

Sub-pathway: 7,8-diaminononanoate from 8-amino-7-oxononanoate (SAM route)
Step 1 of 1: adenosylmethionine--8-amino-7-oxononanoate transaminase (EC 2.6.1.62). Genes: bioA (LA_2142, Q8F499)
  (8S)-8-amino-7-oxononanoate + S-adenosyl-L-methionine = S-adenosyl-4-methylsulfanyl-2-oxobutanoate + (7R,8S)-7,8-diammoniononanoate [RHEA:16861]
